Pathway: Bacterial secretion system - Ligilactobacillus ruminis
KEGG pathway lrm03070
Organism: Ligilactobacillus ruminis (Prokaryotes > Bacteria > Bacilli > Ligilactobacillus)
Genes are placed on KEGG's reference pathway by orthology. The organism may not use every step.
Class: Environmental Information Processing > Membrane transport

Gram-negative bacteria secrete a wide range of proteins whose functions include biogenesis of organelles, such as pilli and flagella, nutrient acquisition, virulence, and efflux of drugs and other toxins. Six distinct secretion systems have been shown to mediate protein export through the inner and outer membranes of Gram-negative bacteria. These pathways are highly conserved throughout the Gram-negative bacterial species. In Gram-positive bacteria, secreted proteins are commonly translocated across the single membrane by the Sec pathway or the two-arginine (Tat) pathway.

## Genes
secE (LRC_04050): Protein translocase subunit SecE [K03073]
secG (LRC_06460): Protein translocase subunit SecG [K03075]
secY (LRC_02960): Preprotein translocase subunit SecY [K03076]
yajC (LRC_14190): Preprotein translocase subunit [K03210]
LRC_10530: Preprotein translocase subunit YidC [K03217]
LRC_19810: Stage III sporulation protein J [K03217]
secA (LRC_06120): Protein translocase subunit SecA [K03070; EC 7.4.2.8]
LRC_12050: cell division protein [K03110]
LRC_12030: signal recognition particle protein [K03106; EC 3.6.5.4]
